A KEGG organism pathway
Organism: Solenopsis invicta (red fire ant) (Eukaryotes > Animals > Insects > Hymenoptera)
Derived from the reference map by orthology, which does not show that the pathway is active here.

[Reactions]
- L-Cysteine => 3-Sulfino-L-alanine. L-Cysteine + Oxygen <=> 3-Sulfino-L-alanine (R00893, EC 1.13.11.20). Catalysed by cysteine dioxygenase: 105207393.
- L-Cysteate => Taurine. L-Cysteate <=> Taurine + CO2 (R01682, EC 4.1.1.15, 4.1.1.29). Catalysed by glutamate decarboxylase: Gad1 (105194684); sulfinoalanine decarboxylase / aspartate 1-decarboxylase: black (105202384), 105203082.
- Taurine => 5-L-Glutamyl-taurine. (5-L-Glutamyl)-peptide + Taurine <=> Peptide + 5-L-Glutamyl-taurine (R01687, EC 2.3.2.2). Catalysed by gamma-glutamyltranspeptidase / glutathione hydrolase / leukotriene-C4 hydrolase: 105203606, 105204437.
- 3-Sulfino-L-alanine => Hypotaurine. 3-Sulfino-L-alanine <=> Hypotaurine + CO2 (R02466, EC 4.1.1.15, 4.1.1.29). Catalysed by glutamate decarboxylase: Gad1; sulfinoalanine decarboxylase / aspartate 1-decarboxylase: black, 105203082.
- Cysteamine => Hypotaurine. Cysteamine + Oxygen <=> Hypotaurine (R02467, EC 1.13.11.19). Catalysed by cysteamine dioxygenase: 105198180.

[Compounds on the reference map, across all species]
Pyruvate; Acetyl-CoA; L-Glutamate; 2-Oxoglutarate; Acetate; L-Alanine; Acetaldehyde; Sulfite; L-Cysteine; Acetyl phosphate; Taurine; L-Cysteate; Hypotaurine; Sulfoacetaldehyde; 3-Sulfino-L-alanine; Cysteamine; Taurocyamine; N-Phosphotaurocyamine; Taurocholate; 2-Hydroxyethanesulfonate; 5-L-Glutamyl-taurine; Aminoacetaldehyde; Sulfoacetate; Sulfoacetyl-CoA

This pathway is Taurine and hypotaurine metabolism - Solenopsis invicta (red fire ant).
KEGG pathway soc00430
Class: Metabolism > Metabolism of other amino acids

[Related pathways]
- Cysteine and methionine metabolism; Glutathione metabolism; Pyruvate metabolism; Sulfur metabolism
